MapMan bin: Amino acid metabolism > biosynthesis > aspartate family > aspartate-derived amino acids > methionine > salvage pathway > methylthioadenosine nucleosidase (MTN)
Species: Helianthus annuus
Database: MapMan bin assignment (PLAZA 5.0)
Identifier: 4.1.2.2.6.4.1
Parent bin: Amino acid metabolism > biosynthesis > aspartate family > aspartate-derived amino acids > methionine > salvage pathway

Genes assigned to this bin (2):
- HanXRQChr11g0346651
- HanXRQChr10g0294891
